Oxidative phosphorylation in Loxosceles sp. RPD-2010

Class: Energy metabolism. Proteins placed by automatic annotation (unreviewed entries).

Member: cytochrome-c oxidase (EC 7.1.1.9). Genes: COI (D8UYP9)
  4 Fe(II)-[cytochrome c] + O2 + 8 H(+)(in) = 4 Fe(III)-[cytochrome c] + 2 H2O + 4 H(+)(out) [RHEA:11436]
